L-methionine biosynthesis via de novo pathway in Ilumatobacter fluminis

Class: Amino-acid biosynthesis. Proteins placed by automatic annotation (unreviewed entries).

Sub-pathway: L-homoserine from L-aspartate
Step 1 of 3: aspartate kinase (EC 2.7.2.4). Genes: BDK89_4339 (A0A4V3EJK6)
  L-aspartate + ATP = 4-phospho-L-aspartate + ADP [RHEA:23776]
Step 2 of 3: aspartate-semialdehyde dehydrogenase (EC 1.2.1.11). Genes: asd (BDK89_0002, A0A4R7HUF1)
  L-aspartate 4-semialdehyde + phosphate + NADP(+) = 4-phospho-L-aspartate + NADPH + H(+) [RHEA:24284]
Step 3 of 3: homoserine dehydrogenase (EC 1.1.1.3). Genes: BDK89_1037 (A0A4R7HYY7)
  L-homoserine + NAD(+) = L-aspartate 4-semialdehyde + NADH + H(+) [RHEA:15757]
  L-homoserine + NADP(+) = L-aspartate 4-semialdehyde + NADPH + H(+) [RHEA:15761]

Sub-pathway: L-methionine from L-homocysteine (MetH route)
Step 1 of 1: methionine synthase (EC 2.1.1.13). Genes: BDK89_0571 (A0A4R7HVK7)
  (6S)-5-methyl-5,6,7,8-tetrahydrofolate + L-homocysteine = (6S)-5,6,7,8-tetrahydrofolate + L-methionine [RHEA:11172]

Sub-pathway: O-acetyl-L-homoserine from L-homoserine
Step 1 of 1: homoserine O-acetyltransferase (EC 2.3.1.31). Genes: metXA (BDK89_2200, A0A4V3EJ19)
  L-homoserine + acetyl-CoA = O-acetyl-L-homoserine + CoA [RHEA:13701]
